Organism: Chondromyces apiculatus DSM 436. Proteins placed by automatic annotation (unreviewed entries).

Sub-pathway: (S)-dihydroorotate from bicarbonate
Step 1 of 3: carbamoyl-phosphate synthase (glutamine-hydrolyzing) (EC 6.3.5.5); glutaminase (EC 3.5.1.2). Genes: carA (CAP_7543, A0A017SYM9)
  hydrogencarbonate + L-glutamine + 2 ATP + H2O = carbamoyl phosphate + L-glutamate + 2 ADP + phosphate + 2 H(+) [RHEA:18633]
  L-glutamine + H2O = L-glutamate + NH4(+) [RHEA:15889]
Step 2 of 3: aspartate carbamoyltransferase (EC 2.1.3.2). Genes: pyrB (CAP_6139, A0A017T1R7)
  carbamoyl phosphate + L-aspartate = N-carbamoyl-L-aspartate + phosphate + H(+) [RHEA:20013]
Step 3 of 3: dihydroorotase (EC 3.5.2.3). Genes: pyrC (CAP_5306, A0A017T4F7)
  (S)-dihydroorotate + H2O = N-carbamoyl-L-aspartate + H(+) [RHEA:24296]

Sub-pathway: orotate from (S)-dihydroorotate (quinone route)
Step 1 of 1: dihydroorotate dehydrogenase (quinone) (EC 1.3.5.2). Genes: pyrD (CAP_3448, A0A017T8J6)
  (S)-dihydroorotate + a quinone = orotate + a quinol [RHEA:30187]

Sub-pathway: UMP from orotate
Step 1 of 2: orotate phosphoribosyltransferase (EC 2.4.2.10). Genes: pyrE (CAP_6793, A0A017T190)
  orotidine 5'-phosphate + diphosphate = orotate + 5-phospho-alpha-D-ribose 1-diphosphate [RHEA:10380]
Step 2 of 2: orotidine-5'-phosphate decarboxylase (EC 4.1.1.23). Genes: pyrF (CAP_7073, A0A017T1M2)
  orotidine 5'-phosphate + H(+) = UMP + CO2 [RHEA:11596]

Pathway: UMP biosynthesis via de novo pathway (pyrimidine metabolism) in Chondromyces apiculatus DSM 436.
